Exopolysaccharide biosynthesis - Mycobacteroides stephanolepidis
KEGG pathway mste00543
Organism: Mycobacteroides stephanolepidis (Prokaryotes > Bacteria > Actinomycetota > Mycobacteroides)
Derived from the reference map by orthology, which does not show that the pathway is active here.
Class: Metabolism > Glycan biosynthesis and metabolism

Genes
* MSTE_01419: putative undecaprenyl-phosphate alpha-N-acetylglucosaminyltransferase [K02851; EC 2.7.8.33, 2.7.8.35]
